Pathway: Oxidative phosphorylation - Acidithiobacillus ferruginosus
KEGG pathway afer00190
Organism: Acidithiobacillus ferruginosus (Prokaryotes > Bacteria > other Pseudomonadota > Acidithiobacillus)
The steps and any description are KEGG's general ones. This genome's genes are matched to them by orthology.
Only part of this genome's gene assignments is listed here.
Class: Metabolism > Energy metabolism

[Reactions]
* Ubiquinone + NADH + H+ => Ubiquinol + NAD+. Ubiquinone + NADH + H+ + 4 H+ <=> Ubiquinol + NAD+ + 4 H+ (R11945, EC 7.1.1.2). Catalysed by NADH-quinone oxidoreductase subunit E: nuoE (HF292_011665); NADH-quinone oxidoreductase subunit F: nuoF (HF292_011660); NADH-quinone oxidoreductase subunit H: nuoH (HF292_011650); NADH-quinone oxidoreductase subunit I: nuoI (HF292_011645); NADH-quinone oxidoreductase subunit K: nuoK (HF292_011635); NADH-quinone oxidoreductase subunit L: nuoL (HF292_011630); NADH-quinone oxidoreductase subunit N: nuoN (HF292_011620).

[Other genes on the map]
* ppk1 (HF292_007545): polyphosphate kinase [K00937; EC 2.7.4.1]
* atpE (HF292_014360): F-type H+-transporting ATPase subunit c [K02110]
* atpA (HF292_014345): F-type H+/Na+-transporting ATPase subunit alpha [K02111; EC 7.1.2.2, 7.2.2.1]
* atpD (HF292_014335): F-type H+/Na+-transporting ATPase subunit beta [K02112; EC 7.1.2.2, 7.2.2.1]
* atpG (HF292_014340): F-type H+-transporting ATPase subunit gamma [K02115]
* ppk2 (HF292_007625): polyphosphate kinase [K22468; EC 2.7.4.34]

[Modules complete in this genome]
* NADH:quinone oxidoreductase, prokaryotes (M00144)
* F-type ATPase, prokaryotes and chloroplasts (M00157)
